# Phytohormone action > abscisic acid > perception and signalling > perception modulator (ABAR)

Organism: Gossypium hirsutum
Source: MapMan bin assignment (PLAZA 5.0)

Genes assigned to this bin (2):
- Gohir.A09G122100
- Gohir.D09G118200

Identifier: 11.1.2.6
Parent bin: Phytohormone action > abscisic acid > perception and signalling
